Pyridoxal 5'-phosphate biosynthesis in Nonomuraea zeae

Class: Cofactor biosynthesis. Proteins placed by automatic annotation (unreviewed entries).

Member: pyridoxal 5'-phosphate synthase (glutamine hydrolyzing) (EC 4.3.3.6). Genes: pdxS (ETD85_45630, A0A5S4FYP3)
  aldehydo-D-ribose 5-phosphate + D-glyceraldehyde 3-phosphate + L-glutamine = pyridoxal 5'-phosphate + L-glutamate + phosphate + 3 H2O + H(+) [RHEA:31507]
Member: pyridoxal 5'-phosphate synthase (glutamine hydrolyzing) (EC 4.3.3.6); glutaminase (EC 3.5.1.2). Genes: pdxT (ETD85_45605, A0A5S4FWT8)
  aldehydo-D-ribose 5-phosphate + D-glyceraldehyde 3-phosphate + L-glutamine = pyridoxal 5'-phosphate + L-glutamate + phosphate + 3 H2O + H(+) [RHEA:31507]
  L-glutamine + H2O = L-glutamate + NH4(+) [RHEA:15889]
